TRNA-queuosine biosynthesis in Tenuifilum thalassicum

Class: tRNA modification. Proteins placed by automatic annotation (unreviewed entries).

Member: tRNA-guanosine(34) preQ1 transglycosylase (EC 2.4.2.29). Genes: tgt (FHG85_10795, A0A7D3XF16)
  7-aminomethyl-7-carbaguanine + guanosine(34) in tRNA = 7-aminomethyl-7-carbaguanosine(34) in tRNA + guanine [RHEA:24104]
Member: S-adenosylmethionine:tRNA ribosyltransferase-isomerase (EC 2.4.99.17). Genes: queA (FHG85_11840, A0A7D4BEP6)
  7-aminomethyl-7-carbaguanosine(34) in tRNA + S-adenosyl-L-methionine = epoxyqueuosine(34) in tRNA + adenine + L-methionine + 2 H(+) [RHEA:32155]
